LPS O-antigen biosynthesis in Pseudomonas kribbensis

Class: Bacterial outer membrane biogenesis. Proteins placed by automatic annotation (unreviewed entries).

Member: dTDP-4-dehydrorhamnose reductase (EC 1.1.1.133). Genes: DLD99_20385 (A0A345RTW9), DLD99_25645 (A0A345RWP8)
  dTDP-beta-L-rhamnose + NADP(+) = dTDP-4-dehydro-beta-L-rhamnose + NADPH + H(+) [RHEA:21796]
